Gut microbiome atlas model msp_0962, a genome-scale metabolic model of unclassified Anaerotruncus (metagenomic species pangenome msp_0962): subsystems with one or two reactions
The model file names no subsystems; reactions are grouped by the subsystem or pathway that their identifiers have in BiGG, VMH, KEGG or MetaCyc, so a group may be only a fragment of its pathway.

(aminomethyl)phosphonate degradation
- H2O + PPi -> 2 Phosphate + 2 H+ in the cytosol. Pyrophosphate phosphohydrolase (EC 3.6.1.1), no gene assigned.

nylon-6 oligomer degradation
- H2O + N-(6-Aminohexanoyl)-6-aminohexanoate <-> 2 Epsilcapramine in the cytosol. N-(6-Aminohexanoyl)-6-aminohexanoate amidohydrolase (EC 3.5.1.46), no gene assigned.

pyruvate fermentation to acetate and lactate I
- NAD + CoA + Pyruvate -> NADH + CO2 + Acetyl-CoA in the cytosol. pyruvate:NAD+ 2-oxidoreductase (CoA-acetylating) (EC 1.2.4.1, 1.8.1.4, 2.3.1.12, 1.2.1.51), no gene assigned.

Taurine and hypotaurine metabolism
- Phosphate + Acetyl-CoA + H+ <-> CoA + Acetylphosphate in the cytosol. Acetyl-CoA:orthophosphate acetyltransferase (EC 2.3.1.8), no gene assigned.
- ADP + Acetylphosphate -> ATP + Acetate + H+ in the cytosol. ATP:acetate phosphotransferase (EC 2.7.2.1, 2.7.2.15), no gene assigned.

superoxide radicals degradation
- 2 O2- -> O2 + H2O2 in the cytosol. Superoxide:superoxide oxidoreductase (EC 1.15.1.1), no gene assigned.

Synthesis and degradation of ketone bodies
- HMG-CoA <-> Acetyl-CoA + Acetoacetate in the cytosol. (S)-3-Hydroxy-3-methylglutaryl-CoA acetoacetate-lyase (EC 4.1.3.4), no gene assigned.
- Succinyl-CoA + Acetoacetate <-> Succinate + Acetoacetyl-CoA in the cytosol. Succinyl-CoA:3-oxo-acid CoA-transferase (EC 2.8.3.5), no gene assigned.

superpathway of chorismate metabolism
- H2O + GTP -> Formate + H+ + 7,8-Dihydroneopterin 3'-triphosphate in the cytosol. GTP 7,8-8,9-dihydrolase (EC 3.5.4.16), no gene assigned.

Glutathione metabolism
- H2O + GSH <-> L-Glutamate + Cys-Gly in the cytosol. glutathione hydralase (periplasmic) (EC 2.3.2.2, 3.4.11.4), no gene assigned.
- H2O + Cys-Gly <-> Glycine + L-Cysteine in the cytosol. membrane alanyl aminopeptidase (EC 3.4.11.2, 3.4.11.1, 3.4.11.23, 3.4.13.3), no gene assigned.

S-methyl-5-thio-alpha-D-ribose 1-phosphate degradation II
- MTTL + O-Acetyl-L-homoserine -> Acetate + L-Methionine + H+ in the cytosol. O-Acetyl-L-homoserine acetate-lyase (adding methanethiol) (EC 2.5.1.49, 4.2.99.10), no gene assigned.

Carbon fixation in photosynthetic organisms
- D-fructose-6-phosphate + Glyceraldehyde3-phosphate <-> D-Xylulose5-phosphate + D-Erythrose4-phosphate in the cytosol. D-Fructose 6-phosphate:D-glyceraldehyde-3-phosphate glycolaldehyde (EC 2.2.1.1), no gene assigned.
- Sedoheptulose 1,7-bisphosphate <-> Glycerone-phosphate + D-Erythrose4-phosphate in the cytosol. Sedoheptulose 1,7-bisphosphate D-glyceraldehyde-3-phosphate-lyase (EC 4.1.2.13), no gene assigned.

Biotin metabolism
- PPi + Biotinyl-5-AMP -> ATP + H+ + BIOT in the cytosol. Biotin:CoA ligase (AMP-forming) (EC 6.2.1.11, 6.3.4.9, 6.3.4.10, 6.3.4.11, 6.3.4.15), no gene assigned.
- Biotinyl-5-AMP + Apo-[carboxylase] -> AMP + Holo-[carboxylase] in the cytosol. Biotinyl-5'-AMP:apo-[carboxylase] ligase (AMP-forming) (EC 6.3.4.9, 6.3.4.10, 6.3.4.11, 6.3.4.15), no gene assigned.

Fatty acid elongation
- CoA + 3-Oxohexanoyl-CoA -> Acetyl-CoA + Butyryl-CoA in the cytosol. Acetyl-CoA:acetyl-CoA C-acetyltransferase (EC 2.3.1.9, 2.3.1.16), no gene assigned.
- NADPH + H+ + 3-Oxoacyl-CoA -> NADP + (R)-3-Hydroxyacyl-CoA in the cytosol. (3R)-3-Hydroxyacyl-CoA:NADP+ oxidoreductase (EC 1.1.1.36), no gene assigned.

succinoglycan biosynthesis
- UDP-galactose + Undecaprenylphosphate <-> UMP + alpha-D-Galactosyl-diphosphoundecaprenol in the cytosol. UDP galactose:undecaprenyl-phosphate galactose phosphotransferase (EC 2.7.8.6), no gene assigned.

D-arabinose degradation II
- D-Arabinose <-> D-Ribulose in the cytosol. D-Arabinose ketol-isomerase (EC 5.3.1.3), no gene assigned.

L-idonate degradation
- NADH + H+ + 5-Dehydrogluconate -> NAD + GLCN in the cytosol. D-Gluconate:NAD+ 5-oxidoreductase (EC 1.1.1.69), no gene assigned.
- NADPH + H+ + 5-Dehydrogluconate -> NADP + GLCN in the cytosol. D-Gluconate:NADP+ 5-oxidoreductase (EC 1.1.1.69), no gene assigned.

sedoheptulose bisphosphate bypass
- ATP + Sedoheptulose7-phosphate -> ADP + Sedoheptulose 1,7-bisphosphate in the cytosol. ATP:Sedoheptulose 7-phosphate 1-phosphotransferase (EC 2.7.1.11), no gene assigned.

Retinol metabolism
- NADH + H+ + Retinal -> NAD + Retinol in the cytosol. Retinol:NAD+ oxidoreductase (EC 1.1.1.105, 1.1.1.1), no gene assigned.

L-lysine biosynthesis I
- Pyruvate + L-Aspartate4-semialdehyde -> 2 H2O + H+ + Dihydrodipicolinate in the cytosol. L-Aspartate-4-semialdehyde hydro-lyase (adding pyruvate and (EC 4.2.1.52), no gene assigned.

Cyanoamino acid metabolism
- H2O + (R)-Amygdalin -> D-Glucose + (R)-Prunasin in the cytosol. amygdalin beta-glucosidase (EC 3.2.1.117), no gene assigned.
- H2O + (R)-Prunasin -> D-Glucose + Mandelonitrile in the cytosol. (R)-Prunasin beta-D-glucohydrolase (EC 3.2.1.118), no gene assigned.

Tyrosine metabolism
- ATP + CoA + H+ + 4-Hydroxyphenylacetate -> PPi + AMP + 4-Hydroxyphenylacetyl-CoA in the cytosol. 4-Hydroxyphenylacetate:CoA ligase (AMP-forming) (EC 6.2.1.30, 6.2.1.-), no gene assigned.
- NADH + H+ + 3,4-Dihydroxymandelaldehyde -> NAD + 3,4-Dihydroxyphenylethyleneglycol in the cytosol. 3,4-Dihydroxyphenylethyleneglycol:NAD+ oxidoreductase (EC 1.1.1.1), no gene assigned.

glycocholate metabolism (bacteria)
- NADH + H+ + 3alpha,12alpha-Dihydroxy-7-oxo-5beta-cholanate -> NAD + Cholate in the cytosol. 3alpha,7alpha,12alpha-Trihydroxy-5beta-cholanate:NAD+ (EC 1.1.1.159), no gene assigned.

methylglyoxal degradation VI
- NADH + H+ + D-Lactaldehyde -> NAD + (R)-1,2-Propanediol in the cytosol. (R)-Propane-1,2-diol:NAD+ oxidoreductase (EC 1.1.1.77), no gene assigned.

superpathway of seleno-compound metabolism
- O-Acetyl-L-serine + Selenide <-> Acetate + H+ + Selenocysteine in the cytosol. O3-Acetyl-L-serine acetate-lyase (adding hydrogen sulfide) (EC 2.5.1.47), no gene assigned.

Caprolactam degradation
- H2O + 2-Oxepanone -> H+ + 6-Hydroxyhexanoate in the cytosol. epsilon-Caprolactone lactonohydrolase (EC 3.1.1.17), no gene assigned.

Steroid hormone biosynthesis
- H2O + Estrone 3-sulfate -> Sulfate + H+ + Estrone in the cytosol. Estrone 3-sulfate sulfohydrolase (EC 3.1.6.1), no gene assigned.

Phosphonate and phosphinate metabolism
- Pyruvate + Ciliatine <-> L-Alanine + Phosphonoacetaldehyde in the cytosol. (2-Aminoethyl)phosphonate:pyruvate aminotransferase (EC 2.6.1.37), no gene assigned.
- Acetyl-CoA + Demethylphosphinothricin <-> CoA + N-Adpt in the cytosol. acetyl-CoA:demethylphosphinothricin N-acetyltransferase (EC 2.3.1.-, 2.3.1.183), no gene assigned.

Lipopolysaccharide biosynthesis
- UDP-2,3-bis(3-hydroxytetradecanoyl)glucosamine + Lipid X <-> UDP + Lipid A disaccharide in the cytosol. UDP-2,3-bis(3-hydroxytetradecanoyl)-beta-D-glucosamine:2,3-bis-(3- (EC 2.4.1.182), no gene assigned.

lactose degradation II
- H2O + 3-Ketolactose -> beta-D-Glucose + 3-Keto-beta-D-galactose in the cytosol. 3-Ketolactose galactohydrolase (EC 3.2.1.23), no gene assigned.

Phenylpropanoid biosynthesis
- H2O + beta-D-Glucosyl-2-coumarinate -> D-Glucose + 2-Coumarinate in the cytosol. beta-D-Glucosyl-2-coumarinate glucohydrolase (EC 3.2.1.21), no gene assigned.

Chlorocyclohexane and chlorobenzene degradation
- H2O + Chloroacetic acid <-> H+ + Cl- + Glycolate in the cytosol. Chloroacetic acid halidohydrolase (EC 3.8.1.2, 3.8.1.3), no gene assigned.

Styrene degradation
- H2O + 2-Hydroxy-6-oxoocta-2,4,7-trienoate -> H+ + Acrylate + Oxopent-4-enoate in the cytosol. 2-Hydroxy-6-oxoocta-2,4,7-trienoate formylhydrolase (EC 3.7.1.9), no gene assigned.
- H2O + Acrylamide -> NH3 + Acrylate in the cytosol. AMID5 (EC 3.5.1.4), no gene assigned.

Toluene degradation
- NADH + H+ + Benzoylsuccinyl-CoA -> NAD + (Hydroxymethylphenyl)succinyl-CoA in the cytosol. (3S)-3-Hydroxyacyl-CoA:NAD+ oxidoreductase (EC 1.1.1.35), no gene assigned.

acetyl-CoA fermentation to butanoate II
- NADPH + H+ + Acetoacetyl-CoA -> NADP + 3-Hydroxybutanoyl-CoA in the cytosol. (S)-3-Hydroxybutanoyl-CoA:NADP+ oxidoreductase (EC 1.1.1.157), no gene assigned.

Butirosin and neomycin biosynthesis
- NADH + FMN + H+ -> NAD + FMNH2 in the cytosol. FMNH2:NAD+ oxidoreductase (EC 1.5.1.29), no gene assigned.
- NADPH + FMN + H+ -> NADP + FMNH2 in the cytosol. FMNH2:NADP+ oxidoreductase (EC 1.5.1.29), no gene assigned.

Xylene degradation
- H2O + 2-Hydroxy-5-methyl-cis,cis-muconic semialdehyde -> Formate + H+ + 2-Hydroxy-cis-hex-2,4-dienoate in the cytosol. 2-Hydroxy-5-methyl-cis,cis-muconic-semialdehyde formylhydrolase (EC 3.7.1.9), no gene assigned.

Biosynthesis of ansamycins
- ribose-5-phosphate + Aminofructose 6-phosphate -> Sedoheptulose7-phosphate + Iminoerythrose 4-phosphate in the cytosol. sedoheptulose-7-phosphate:D-glyceraldehyde-3-phosphate (EC 2.2.1.1), no gene assigned.

Biosynthesis of vancomycin group antibiotics
- FMN + (S)-4-Hydroxymandelate -> FMNH2 + 4-Hydroxybenzoylformate in the cytosol. rxn04482, no gene assigned.

Bisphenol degradation
- Acetate + Quinol -> H2O + 4-Hydroxyphenylacetate in the cytosol. aryl-ester hydrolase (EC 3.1.1.2), no gene assigned.

Naphthalene degradation
- NADH + H+ + 1-Naphthaldehyde -> NAD + 1-Naphthalenemethanol in the cytosol. alcohol:NAD+ oxidoreductase (EC 1.1.1.1), no gene assigned.
- NADH + H+ + 2-Naphthaldehyde -> NAD + (2-Naphthyl)methanol in the cytosol. alcohol:NAD+ oxidoreductase (EC 1.1.1.1), no gene assigned.

long-chain fatty acid activation
- ATP + CoA + H+ + Myristic acid -> PPi + AMP + Myristoyl-CoA in the cytosol. fatty-acid--CoA ligase (tetradecanoate) (EC 6.2.1.3), no gene assigned.

hydrogen oxidation II (aerobic, NAD)
- NAD + H2 -> NADH + H+ in the cytosol. Hydrogen:NAD+ oxidoreductase (EC 1.12.1.2), no gene assigned.

N-Glycan biosynthesis
- GDP-mannose + Dolichyl phosphate <-> GDP + Dolichyl phosphate D-mannose in the cytosol. GDPmannose:dolichyl-phosphate O-beta-D-mannosyltransferase (EC 2.4.1.83), no gene assigned.

S-adenosyl-L-methionine cycle I
- S-Ribosylhomocysteine -> Homocysteine + 4-5-dihydroxy-2-3-pentanedione in the cytosol. S-(5-deoxy-D-ribos-5-yl)-L-homocysteine homocysteine-lyase (EC 4.4.1.21), no gene assigned.

Ether lipid metabolism
- NADPH + H+ + O-Alkylglycerone phosphate -> NADP + 1-Alkyl-sn-glycero-3-phosphate in the cytosol. rxn06663 (EC 1.1.1.101), no gene assigned.
- Acyl-CoA + 1-Alkyl-sn-glycero-3-phosphate -> CoA + 2-Acyl-1-alkyl-sn-glycero-3-phosphate in the cytosol. Acetyl-CoA:1-alkyl-sn-glycero-3-phosphate 2-O-acetyltransferase (EC 2.3.1.51), no gene assigned.

Glycosphingolipid biosynthesis - ganglio series
- H2O + GM2 -> N-Acetyl-D-chondrosamine + GM3 in the cytosol. N-Acetyl-D-galactosaminyl-(N-acetylneuraminyl)-D-galactosyl-D- (EC 3.2.1.52), no gene assigned.

Penicillin and cephalosporin biosynthesis
- H2O + Penam -> H+ + Penicilloic acid in the cytosol. Penicillin hydrolase (EC 3.5.2.6), no gene assigned.

hydrogen oxidation III (anaerobic, NADP)
- NADP + H2 -> NADPH + H+ in the cytosol. hydrogen:NADP+ oxidoreductase (EC 1.12.1.2), no gene assigned.

UREA CYCLE
- 2 ATP + NH3 + H2CO3 -> 2 ADP + Phosphate + H+ + Carbamoylphosphate in the cytosol. rxn07456 (EC 6.3.5.5), no gene assigned.

vancomycin resistance I
- H2O + Ala-Ala <-> 2 D-Alanine in the cytosol. D-Ala-D-Ala dipeptidase (EC 3.4.13.22, 3.4.17.14), no gene assigned.

Ascorbate and aldarate metabolism
- H2O + L-Galactose 1-phosphate -> Phosphate + H+ + L-Galactose in the cytosol. rxn07489 (EC 3.1.3.-), no gene assigned.

Biosynthesis of unsaturated fatty acids
- NADPH + H+ + 3-Oxostearoyl-CoA -> NADP + 3-Hydroxystearoyl-CoA in the cytosol. rxn07573 (EC 1.1.1.-), no gene assigned.

Lipoic acid metabolism
- Octanoyl-ACP + Apoprotein -> H+ + ACP + Protein N6-(octanoyl)lysine in the cytosol. octanoyl-[acp]:protein N6-octanoyltransferase (EC 2.3.1.181), no gene assigned.

superpathway of cytosolic glycolysis (plants), pyruvate dehydrogenase and TCA cycle
- NAD + CoA + 2-Oxoglutarate -> NADH + CO2 + Succinyl-CoA in the cytosol. 2-Oxogluterate dehydrogenase (EC 1.2.4.2, 1.8.1.4, 2.3.1.61), no gene assigned.

superpathway of fatty acid biosynthesis II (plant)
- H2O + Palmitoyl-ACP -> H+ + Palmitate + ACP in the cytosol. fatty-acyl-ACP hydrolase (EC 3.1.2.14), no gene assigned.

superpathway of branched chain amino acid biosynthesis
- NADPH + H+ + 2-Aceto-2-hydroxybutanoate -> NADP + 2,3-Dihydroxy-3-methylvalerate in the cytosol. ketol-acid reductoisomerase (2-Acetolactate) (EC 1.1.1.86), no gene assigned.

superpathway of phospholipid biosynthesis I (bacteria)
- Glycerol-3-phosphate + strcoa -> CoA + 1-octadecanoyl-sn-glycerol 3-phosphate in the cytosol. stearoyl-glycerol-3-phosphate O-acyltransferase (EC 2.3.1.15), no gene assigned.

Flavone and flavonol biosynthesis
- H2O + Luteolin 7-O-[beta-D-glucuronosyl-(1->2)-beta-D-glucuronide]-4'-O-beta-D- glucuronide -> Glucuronate + Luteolin 7-O-beta-D-diglucuronide in the cytosol. beta-D-glucuronoside glucuronosohydrolase (EC 3.2.1.31), no gene assigned.

sulfide oxidation III (persulfide dioxygenase)
- H2O + O2 + S-Sulfanylglutathione -> GSH + Sulfite in the cytosol. S-sulfanylglutathione:oxygen oxidoreductase (EC 1.13.11.18), no gene assigned.

ketogluconate metabolism
- NADP + L-Sorbosonate <-> NADPH + H+ + 2,5-diketo-D-gluconate in the cytosol. 2-dehydro-L-idonate:NADP+ 5-oxidoreductase (EC 1.1.1.274), no gene assigned.

Limonene and pinene degradation
- H2O + (4S,7R)-4-Isopropenyl-7-methyl-2-oxo-oxepanone -> (3S)-6-Hydroxy-3-isopropenyl-heptanoate in the cytosol. 4-isopropenyl-7-methyloxepan-2-one lactonohydrolase (EC 3.1.1.83), no gene assigned.

ATP biosynthesis
- ADP [cytosol] + Phosphate [cytosol] + 4 H+ [extracellularC] -> H2O [cytosol] + ATP [cytosol] + 3 H+ [cytosol]. ATP synthase (four protons for one ATP) (periplasm) (EC 3.6.3.14, 7.1.2.2), no gene assigned.

L-leucine degradation I
- ADP + Phosphate + Isovaleryl-CoA -> ATP + CoA + Isovaleric acid in the cytosol. 4-Methyl-2-oxopentanoate:NAD+ oxidoreductase (EC 1.2.1.25), no gene assigned.